93222.14 (emmamglass/ProbioticsAndWomensHealth): Porphyrin and chlorophyll metabolism
Organism: Pandoraea sputorum
31 reactions and 49 genes.
The model file names no subsystems; reactions are grouped by the subsystem or pathway that their identifiers have in BiGG, VMH, KEGG or MetaCyc, so a group may be only a fragment of its pathway.
Gene identifiers with a prefix, such as pspu:NA29_24470, appear to be sequence matches in KEGG and can belong to other species.

- Protoporphyrin + Fe2+ <-> Heme + 2 H+ in the cytosol. FCLT (EC 4.99.1.1), encoded by pspu:NA29_24470.
- Farnesyldiphosphate + H2O + Heme <-> hemeO + PPi + H+ in the cytosol. Heme O Biosynthesis (EC 2.5.1.-), encoded by pspu:NA29_06880.
- O2 + 4 H+ + 4 Fe2+ <-> 4 fe3 + 2 H2O in the cytosol. Ferroxidase, Iron Ii:Oxygen Oxidoreductase (EC 1.16.3.1), encoded by htq:FRZ44_41470 or pspu:NA29_22645 or mmas:MYMAC_001868 or pspu:NA29_09195.
- Protochlorophyllide + H2O + ATP + H+ <-> Chlorophyllide + ADP + Phosphate in the cytosol. Atp-Dependent Ferredoxin:Protochlorophyllide-A 7,8-Oxidoreductase (EC 1.18.-.-, 1.3.7.7), encoded by paa:Paes_2027.
- UroporphyrinogenI + 4 H+ -> CoproporphyrinogenI + 4 CO2 in the cytosol. RXN-10642 (EC 4.1.1.37), encoded by pspu:NA29_03500.
- Cobalt-precorrin 8 <-> Cobyrinate + H+ in the cytosol. precorrin-8X methylmutase (EC 5.4.1.2, 5.4.99.60), encoded by riv:Riv7116_4739.
- Precorrin 8 + 3 H+ <-> Hydrogenobyrinate in the cytosol. Precorrin 8X 11,12-methylmutase (EC 5.4.1.2, 5.4.99.61), encoded by riv:Riv7116_4739.
- Mg + H2O + ATP + Protoporphyrin <-> Mg-protoporphyrin IX + ADP + Phosphate + 3 H+ in the cytosol. Magnesium-protoporphyrin IX chelatase (EC 6.6.1.1), encoded by paut:Pdca_14000 or noz:DMB37_09435.
- Co2+ + Sirohydrochlorin <-> Cobalt-precorrin 2 + 2 H+ in the cytosol. Anaerobic Cobalt Chelatase (EC 4.99.1.3), encoded by pspu:NA29_22080 or kal:KALB_1452 or lkm:EFP84_20260.
- Hydrogenobyrinate diamide + H2O + ATP + Co2+ <-> Cob(II)yrinate diamide + ADP + Phosphate + 5 H+ in the cytosol. Hydrogenobyrinic-Acid-A,C-Diamide:Cobalt Cobalt-Ligase (Adp-Forming) (EC 6.6.1.2), encoded by pspu:NA29_08145 or pspu:NA29_08140.
- Dimethylbenzimidazole + Nicotinate ribonucleotide <-> alpha-Ribazole 5'-phosphate + H+ + Niacin in the cytosol. CobT (EC 2.4.2.21), encoded by pacr:FXN63_02595 or rain:Rai3103_09880 or bpl:BURPS1106A_1037 or bpsa:BBU_1201 or pspu:NA29_21815 or haxi:HAALTHF_42550n.
- H2O + alpha-Ribazole 5'-phosphate -> alpha-Ribazole + Phosphate in the cytosol. alpha-ribazole 5-phosphate phosphatase (EC 3.1.3.73), encoded by pspu:NA29_21805 or kre:GWK63_00375.
- alpha-Ribazole + Adenosylcobinamide-GDP <-> Calomide + H+ + GMP in the cytosol. Cobs (EC 2.7.8.26), encoded by pspu:NA29_21810.
- Cbl + ATP <-> Calomide + Triphosphate in the cytosol. Atp:Cob(I)Alamin Co-Beta-Adenosyltransferase (EC 2.5.1.17), encoded by tto:Thethe_02117 or pspu:NA29_24520 or pspu:NA29_21820.
- Cobinamide + ATP <-> Triphosphate + Adenosyl cobinamide in the cytosol. ATP:cobinamide Cobeta-adenosyltransferase (EC 2.5.1.17), encoded by tto:Thethe_02117 or pspu:NA29_24520 or pspu:NA29_21820.
- Cob(I)yrinate diamide + ATP <-> Adenosyl cobyrinate diamide + Triphosphate in the cytosol. ATP:cob(I)yrinic acid-a,c-diamide Cobeta-adenosyltransferase (EC 2.5.1.17), encoded by tto:Thethe_02117 or pspu:NA29_24520 or pspu:NA29_21820.
- Adenosyl cobyrinate diamide + 4 H2O + 4 ATP + 4 L-Glutamine <-> Adenosylcobyric acid + 4 ADP + 4 Phosphate + 4 L-Glutamate + 4 H+ in the cytosol. adenosylcobyric acid synthase (glutamine-hydrolysing) (EC 6.3.5.10), encoded by dvn:HQ394_03735 or pspu:NA29_21775.
- (R)-1-Aminopropan-2-yl phosphate + Adenosylcobyric acid + ATP <-> ADP + Phosphate + H+ + Adenosyl cobinamide phosphate in the cytosol. Adenosylcobinamide-Phosphate Synthase (EC 6.3.1.10), encoded by pspu:NA29_21790 or pspu:NA29_19845 or pspu:NA29_21785.
- Adenosyl cobinamide + GTP <-> Adenosyl cobinamide phosphate + GDP + H+ in the cytosol. rxn04413 (EC 2.7.1.156), encoded by pspu:NA29_21780.
- GTP + Adenosyl cobinamide phosphate <-> Adenosylcobinamide-GDP + PPi in the cytosol. Adenosyl cobinamide phosphate guanyltransferase (EC 2.7.7.62), encoded by pspu:NA29_21780.
- Adenosyl cobinamide + ATP <-> Adenosyl cobinamide phosphate + ADP + H+ in the cytosol. Adenosyl cobinamide kinase (EC 2.7.1.156), encoded by pspu:NA29_21780.
- 1-Aminopropan-2-ol + ATP + Adenosylcobyric acid <-> ADP + Phosphate + H+ + Adenosyl cobinamide in the cytosol. adenosylcobyric acid:(R)-1-aminopropan-2-ol ligase (ADP-forming) (EC 6.3.1.10), encoded by pspu:NA29_21790 or pspu:NA29_19845 or pspu:NA29_21785.
- L-Glutamate1-semialdehyde <-> 5-Aminolevulinate in the cytosol. (S)-4-Amino-5-oxopentanoate 4,5-aminomutase (EC 5.4.3.8), encoded by pspu:NA29_22495 or snr:SNOUR_37845.
- 2 5-Aminolevulinate -> Porphobilinogen + 2 H2O + H+ in the cytosol. 5-Aminolevulinate hydro-lyase(adding 5-aminolevulinate and (EC 4.2.1.24), encoded by brad:BF49_6537 or pspu:NA29_02625.
- H2O + 4 Porphobilinogen -> 4 NH3 + Hydroxymethylbilane in the cytosol. (4-[2-carboxyethyl]-3-[carboxymethyl]pyrrol-2-yl)methyltransferase (hydrolysing) (EC 2.5.1.61, 4.3.1.8), encoded by pspu:NA29_21675.
- Hydroxymethylbilane <-> H2O + UroporphyrinogenIII in the cytosol. Hydroxymethylbilane hydro-lyase(cyclizing) (EC 4.2.1.75), encoded by papi:SG18_24605.
- UroporphyrinogenIII + 4 H+ -> CoproporphyrinogenIII + 4 CO2 in the cytosol. Uroporphyrinogen Iii Decarboxylase (EC 4.1.1.37), encoded by pspu:NA29_03500.
- 2 S-Adenosyl-L-methionine + CoproporphyrinogenIII <-> ProtoporphyrinogenIX + 2 CO2 + 2 L-Methionine + 2 5'-Deoxyadenosine in the cytosol. Coproporphyrinogen-Iii:S-Adenosyl-L-Methionine Oxidoreductase(Decarboxylating) (EC 1.3.98.3, 1.3.99.22), encoded by pspu:NA29_04995 or sti:Sthe_2394.
- O2 + 2 H+ + CoproporphyrinogenIII -> 2 H2O + 2 CO2 + ProtoporphyrinogenIX in the cytosol. Coproporphyrinogen Iii Oxidase (EC 1.3.3.3), encoded by pspu:NA29_23540.
- 2 S-Adenosyl-L-methionine + UroporphyrinogenIII <-> Precorrin 2 + 2 S-Adenosyl-homocysteine + H+ in the cytosol. Uroporphyrinogen Methyltransferase (EC 2.1.1.107), encoded by pfib:PI93_021650 or pspu:NA29_22105 or pspu:NA29_23255 or xct:J151_02316.
- Cobalt-precorrin 5B + S-Adenosyl-L-methionine <-> Cobalt-precorrin 6 + S-Adenosyl-homocysteine + H+ in the cytosol. S-Adenosyl-L-Methionine:Cobalt-Precorrin-5B (C1)-Methyltransferase (EC 2.1.1.195), encoded by fpra:CG447_11805 or pth:PTH_0951.